GMP biosynthesis via salvage pathway in Afipia massiliensis

Class: Purine metabolism. Proteins placed by automatic annotation (unreviewed entries).

Sub-pathway: GMP from guanine
Step 1 of 1: hypoxanthine phosphoribosyltransferase (EC 2.4.2.8); xanthine phosphoribosyltransferase (EC 2.4.2.22). Genes: gpt (YH63_014850, A0A4V6Y1E8)
  IMP + diphosphate = hypoxanthine + 5-phospho-alpha-D-ribose 1-diphosphate [RHEA:17973]
  GMP + diphosphate = guanine + 5-phospho-alpha-D-ribose 1-diphosphate [RHEA:25424]
  XMP + diphosphate = xanthine + 5-phospho-alpha-D-ribose 1-diphosphate [RHEA:10800]
